D-ribose degradation in Mycetocola tolaasinivorans

Class: Carbohydrate metabolism. Proteins placed by automatic annotation (unreviewed entries).

Sub-pathway: D-ribose 5-phosphate from beta-D-ribopyranose
Step 2 of 2: ribokinase (EC 2.7.1.15). Genes: rbsK (D9V32_10520, A0A3L7A5E2), rbsK (D9V32_09750, A0A3L7A6M7)
  D-ribose + ATP = D-ribose 5-phosphate + ADP + H(+) [RHEA:13697]
